# RNA processing > RNA modification > N6-threonylcarbamoylation > threonylcarbamoyl-AMP synthase (SUA5)

Organism: Phyllostachys edulis
Source: MapMan bin assignment (PLAZA 5.0)

Genes assigned to this bin (3):
- PH02Gene16734
- PH02Gene27228
- PH02Gene45480

Identifier: 16.5.2.1
Parent bin: RNA processing > RNA modification > N6-threonylcarbamoylation
